Cationic antimicrobial peptide (CAMP) resistance - Paracoccus zhejiangensis
KEGG pathway pzh01503
Organism: Paracoccus zhejiangensis (Prokaryotes > Bacteria > Alphaproteobacteria > Paracoccus)
Projected from a reference pathway through KEGG orthologs, so not all of it need apply to this organism.
Class: Human Diseases > Drug resistance: antimicrobial

[Interactions and regulation (reference wiring, genes placed by orthology)]
- Key: -> activation, -| inhibition, => induced expression, =| repressed expression, --- binding, -+- dissociation, ..> indirect effect, -/- lost interaction, ... state change.
- CX676_01430 [prtC]/CX676_07515 [prtC]/CX676_14140 [prtC] -| LL-37
- CX676_12480 [acrA]/CX676_18075 [acrA]/CX676_19320 [acrA] --- CX676_12475 [acrB]/CX676_18080 [acrB]/CX676_19315 [acrB]
- the complex of CX676_12480 [acrA]/CX676_18075 [acrA]/CX676_19320 [acrA] + CX676_12475 [acrB]/CX676_18080 [acrB]/CX676_19315 [acrB] --- CX676_15530 [tolC]
- CX676_05325 [lpxA] -> KDO2-lipid A

[Genes]
- CX676_01430: hypothetical protein [K01406; EC 3.4.24.40]
- CX676_07515: hypothetical protein [K01406; EC 3.4.24.40]
- CX676_14140: hypothetical protein [K01406; EC 3.4.24.40]
- CX676_01990: N-acetylmuramoyl-L-alanine amidase [K01448; EC 3.5.1.28]
- CX676_17730: L,D-transpeptidase [K19236]
- CX676_18555: hypothetical protein [K19236]
- CX676_05385: serine protease [K04771; EC 3.4.21.107]
- CX676_12480: efflux transporter periplasmic adaptor subunit [K03585]
- CX676_18075: efflux RND transporter periplasmic adaptor subunit [K03585]
- CX676_19320: efflux RND transporter periplasmic adaptor subunit [K03585]
- CX676_12475: hydrophobe/amphiphile efflux-1 family RND transporter [K18138]
- CX676_18080: ABC transporter permease [K18138]
- CX676_19315: hydrophobe/amphiphile efflux-1 family RND transporter [K18138]
- CX676_15530: transporter [K12340]
- CX676_05325: acyl-[acyl-carrier-protein]--UDP-N-acetylglucosamine O-acyltransferase [K00677; EC 2.3.1.129]
